Propanoate metabolism - Flagellimonas cixiensis
KEGG pathway fcx00640
Organism: Flagellimonas cixiensis (Prokaryotes > Bacteria > Bacteroidota > Flagellimonas)
Projected from a reference pathway through KEGG orthologs, so not all of it need apply to this organism.
Only part of this genome's gene assignments is listed here.
Class: Metabolism > Carbohydrate metabolism

Reactions:
Propanoyl-CoA <=> Propionyladenylate. Propionyladenylate + CoA <=> AMP + Propanoyl-CoA (R00926, EC 6.2.1.1). Catalysed by acetyl-CoA synthetase: acs (ABT310_12740).
Propionyladenylate <=> Propanoate. ATP + Propanoate <=> Diphosphate + Propionyladenylate (R01354, EC 6.2.1.1). Catalysed by acetyl-CoA synthetase: acs.
Thiamin diphosphate + 2-Oxobutanoate => 2-(alpha-Hydroxypropyl)thiamine diphosphate. 2-Oxobutanoate + Thiamin diphosphate <=> 2-(alpha-Hydroxypropyl)thiamine diphosphate + CO2 (R10996, EC 1.2.4.4). Catalysed by 2-oxoisovalerate dehydrogenase E1 component: ABT310_14000.
2-(alpha-Hydroxypropyl)thiamine diphosphate + Enzyme N6-(lipoyl)lysine <=> Enzyme N6-(S-propyldihydrolipoyl)lysine + Thiamin diphosphate (R10997, EC 1.2.4.4). Catalysed by 2-oxoisovalerate dehydrogenase E1 component: ABT310_14000.
Enzyme N6-(dihydrolipoyl)lysine => Enzyme N6-(lipoyl)lysine. Enzyme N6-(dihydrolipoyl)lysine + NAD+ <=> Enzyme N6-(lipoyl)lysine + NADH + H+ (R07618, EC 1.8.1.4). Catalysed by dihydrolipoyl dehydrogenase: lpdA (ABT310_11245), lpdA (ABT310_14490).
Acetyl-CoA => Malonyl-CoA. ATP + Acetyl-CoA + HCO3- <=> ADP + Orthophosphate + Malonyl-CoA (R00742, EC 6.4.1.2). Catalysed by acetyl-CoA carboxylase, biotin carboxylase subunit: accC (ABT310_06045); acetyl-CoA carboxylase carboxyl transferase subunit beta: accD (ABT310_09790); acetyl-CoA carboxylase biotin carboxyl carrier protein: accB (ABT310_06050).
Succinate <=> Succinyl-CoA. ATP + Succinate + CoA <=> ADP + Orthophosphate + Succinyl-CoA (R00405, EC 6.2.1.5). Catalysed by succinyl-CoA synthetase alpha subunit: sucD (ABT310_13530); succinyl-CoA synthetase beta subunit: sucC (ABT310_01665).
